Organism: Octadecabacter arcticus 238, genome GCF_000155735.2 (Alphaproteobacteria); 11 of 11 orthologous groups of one pathway present.

- IlvA, Threonine deaminase (COG1171; EC 4.3.1.19): OA238_RS00265 (WP_015493569.1, 303 aa), OA238_RS01905 (WP_044036120.1, 347 aa), OA238_RS02995 (WP_015494022.1, 316 aa), OA238_RS12935 (WP_015495521.1, 331 aa), OA238_RS16865 (WP_015496099.1, 323 aa), OA238_RS20175 (WP_044038568.1, 403 aa), OA238_RS26220 (WP_015497503.1, 337 aa)
- IlvB, Acetolactate synthase large subunit (COG0028; EC 2.2.1.6): OA238_RS00895 (WP_015493680.1, 551 aa), OA238_RS12745 (WP_015495494.1, 584 aa), OA238_RS14915 (WP_015495805.1, 535 aa), OA238_RS19715 (WP_015496552.1, 593 aa), OA238_RS26780 (WP_015497579.1, 184 aa)
- IlvH, Acetolactate synthase small subunit (COG0440; EC 2.2.1.6): OA238_RS12750 (WP_015495495.1, 187 aa)
- IlvC, Ketol-acid reductoisomerase (COG0059; EC 1.1.1.86): OA238_RS03485 (WP_015494103.1, 340 aa)
- IlvD, Dihydroxyacid dehydratase (COG0129; EC 4.2.1.9): OA238_RS00680 (WP_015493639.1, 577 aa), OA238_RS07345 (WP_015494704.1, 631 aa), OA238_RS12645 (WP_015495479.1, 600 aa), OA238_RS13335 (WP_015495565.1, 577 aa), OA238_RS26840 (WP_015497591.1, 580 aa)
- LeuA, Isopropylmalate synthase (COG0119; EC 2.3.3.13): OA238_RS04665 (WP_015494293.1, 519 aa), OA238_RS12150 (WP_015495390.1, 541 aa), OA238_RS13340 (WP_217591585.1, 341 aa), OA238_RS15795 (WP_015495947.1, 287 aa), OA238_RS29025 (WP_015495577.1, 830 aa)
- LeuC, 3-isopropylmalate dehydratase large subunit (COG0065; EC 4.2.1.33): OA238_RS00385 (WP_015493591.1, 468 aa), OA238_RS04375 (WP_015494244.1, 425 aa), OA238_RS14280 (WP_044036885.1, 456 aa)
- LeuD, 3-isopropylmalate dehydratase small subunit (COG0066; EC 4.2.1.33): OA238_RS00390 (WP_015493592.1, 201 aa), OA238_RS04370 (WP_187293145.1, 191 aa), OA238_RS14285 (WP_015495710.1, 201 aa)
- IlvE, Branched-chain amino acid aminotransferase (COG0115; EC 2.6.1.42): OA238_RS09275 (WP_015494965.1, 304 aa), OA238_RS20400 (WP_015496659.1, 286 aa), OA238_RS25940 (WP_015497460.1, 289 aa)
- AspB, Alanine aminotransferase (COG0436; EC 2.6.1.2): OA238_RS03525 (WP_015494110.1, 402 aa), OA238_RS06275 (WP_015494538.1, 384 aa), OA238_RS12165 (WP_015495393.1, 390 aa), OA238_RS12270 (WP_044036736.1, 388 aa), OA238_RS22575 (WP_015497000.1, 392 aa), OA238_RS22610 (WP_015497006.1, 371 aa)
- TyrB, Aromatic amino acid transferase (COG1448; EC 2.6.1.57): OA238_RS00830 (WP_015493668.1, 394 aa)

Pathway or system: Isoleucine, leucine, valine biosynthesis.
